Vitamin digestion and absorption - Exaiptasia diaphana (Aiptasia)
KEGG pathway epa04977
Organism: Exaiptasia diaphana (Aiptasia) (Eukaryotes > Animals > other Eumetazoa > Cnidarians)
Genes are placed on KEGG's reference pathway by orthology. The organism may not use every step.
Only part of this genome's gene assignments is listed here.
Class: Organismal Systems > Digestive system

## Interactions and regulation (reference wiring, genes placed by orthology)
- Cyanocobalamin/Methylcobalamin/Cobamide coenzyme binds 110237339 [MMACHC].

## Genes
- 110240975: multidrug resistance-associated protein 1 [K05665; EC 7.6.2.3]
- 110241770: multidrug resistance-associated protein 1 [K05665; EC 7.6.2.3]
- 110241785: multidrug resistance-associated protein 1 [K05665; EC 7.6.2.3]
- 110241795: multidrug resistance-associated protein 1 isoform X1 [K05665; EC 7.6.2.3]
- 110251152: ATP-binding cassette sub-family D member 4 [K05678; EC 7.6.2.8]
- 110252004: ATP-binding cassette sub-family D member 4 [K05678; EC 7.6.2.8]
- 110253246: pancreatic triacylglycerol lipase [K14073; EC 3.1.1.3]
- 110254178: pancreatic lipase-related protein 2 [K14073; EC 3.1.1.3]
- 110238246: LOW QUALITY PROTEIN: sodium-coupled monocarboxylate transporter 1 [K14386]
- 110242423: sodium-coupled monocarboxylate transporter 1 [K14386]
- 110233909: putative N-acetylated-alpha-linked acidic dipeptidase [K14592; EC 3.4.17.21]
- 110240981: solute carrier family 19 (thiamine transporter), member 2/3 [K14610]
- 110236194: proton-coupled folate transporter [K14613]
- 110238588: proton-coupled folate transporter [K14613]
- 110243286: proton-coupled folate transporter [K14613]
- 110247163: proton-coupled folate transporter [K14613]
- 110236470: LMBR1 domain-containing protein 1 [K14617]
- 110237339: methylmalonic aciduria and homocystinuria type C protein homolog [K14618; EC 1.16.1.6, 2.5.1.151]
- 110247302: phospholipase B1, membrane-associated [K14621; EC 3.1.1.4, 3.1.1.5]
- 110234402: protein amnionless [K18259]
